A KEGG organism pathway
Organism: Flavobacterium pallidum (Prokaryotes > Bacteria > Bacteroidota > Flavobacterium)
The steps and any description are KEGG's general ones. This genome's genes are matched to them by orthology.

[Reactions]
Chloroacetaldehyde => Chloroacetic acid. Chloroacetaldehyde + NAD+ + H2O <=> Chloroacetic acid + NADH + H+ (R05286, EC 1.2.1.3). Catalysed by aldehyde dehydrogenase (NAD+): HYN49_10760.
Chloroacetic acid => Glycolate. Chloroacetic acid + H2O <=> Glycolate + Hydrochloric acid (R05287, EC 3.8.1.2). Catalysed by 2-haloacid dehalogenase: HYN49_01250.
trans-3-Chloroallyl aldehyde => trans-3-Chloroacrylic acid. trans-3-Chloroallyl aldehyde + H2O <=> trans-3-Chloroacrylic acid + 2 H+ (R05237, EC 1.2.1.3). Catalysed by aldehyde dehydrogenase (NAD+): HYN49_10760.
cis-3-Chloroallyl aldehyde => cis-3-Chloroacrylic acid. cis-3-Chloroallyl aldehyde + H2O <=> cis-3-Chloroacrylic acid + 2 H+ (R05238, EC 1.2.1.3). Catalysed by aldehyde dehydrogenase (NAD+): HYN49_10760.

This pathway is Chloroalkane and chloroalkene degradation - Flavobacterium pallidum.
KEGG pathway fpal00625
Class: Metabolism > Xenobiotics biodegradation and metabolism
